One subsystem of 2494702.15 (emmamglass/ProbioticsAndWomensHealth), a genome-scale metabolic model of Enterobacter huaxiensis: 27 reactions and 67 genes.
The model file names no subsystems; reactions are grouped by the subsystem or pathway that their identifiers have in BiGG, VMH, KEGG or MetaCyc, so a group may be only a fragment of its pathway.
Identifiers like eec:EcWSU1_00141 are KEGG genes, often of other species, which seem to stand in for this genome's matching genes.

reaction | equation | compartment | EC | gene rule | PMID
Protein-N(pai)-phosphohistidine:sugar N(pai)-phosphotransferase | D-Mannitol + Protein N-pros-phosphohistidine <-> 1-O-phosphonato-D-mannitol + Protein histidine | cytosol | 2.7.1.69 | eec:EcWSU1_00141 or dat:HRM2_08670 or ecli:ECNIH5_17845 or hau:Haur_1527 or exf:BFV63_18280 | -
Protein-N(pai)-phosphohistidine:sugar N(pai)-phosphotransferase | beta-D-Mannose + Protein N-pros-phosphohistidine <-> D-mannose-6-phosphate + Protein histidine | cytosol | 2.7.1.69 | ecly:LI62_03915 or ecle:ECNIH2_04335 or ecln:ECNIH4_09495 or lew:DAI21_13935 or ecli:ECNIH5_12720 or ecan:CWI88_18785 | -
D-Mannose 6-phosphate 1,6-phosphomutase | D-Mannose1-phosphate <-> D-mannose-6-phosphate | cytosol | 5.4.2.8 | eclo:ENC_41370 or enl:A3UG_15160 | -
D-mannose-6-phosphate aldose-ketose-isomerase | D-mannose-6-phosphate <-> 6-O-phosphonato-beta-D-fructofuranose | cytosol | 5.3.1.8 | obt:OPIT5_14900 or ecle:ECNIH2_10365 | -
D-allulose-6-phosphate 3-epimerase | Allulose 6-phosphate <-> 6-O-phosphonato-beta-D-fructofuranose | cytosol | 5.1.3.- | sbg:SBG_1869 | -
ATP:D-fructose 6-phosphotransferase | ATP + D-Fructose <-> ADP + H+ + 6-O-phosphonato-beta-D-fructofuranose | cytosol | 2.7.1.1, 2.7.1.4 | ecli:ECNIH5_04755 or enl:A3UG_11590 | -
D-Mannitol-1-Phosphate:Nad+ 5-Oxidoreductase | NAD + D-mannitol-1-phosphate <-> NADH + H+ + 6-O-phosphonato-beta-D-fructofuranose | cytosol | 1.1.1.140 | enc:ECL_00169 | -
Protein-N(pai)-phosphohistidine:sugar N(pai)-phosphotransferase | D-Fructose + Protein N-pros-phosphohistidine <-> D-fructose-1-phosphate + Protein histidine | cytosol | 2.7.1.69 | bon:A361_18230 or ecle:ECNIH2_03440 or sbg:SBG_1866 or tto:Thethe_01704 or egv:EGCR1_02350 or cbar:PATL70BA_1104 or far:ABE41_017920 or vvy:VVA1392 or ssa:SSA_0222 or sbg:SBG_1867 or eha:Ethha_0568 or ebg:FAI37_14010 or pds:CAY62_18155 or sbg:SBG_1865 or str:Sterm_1458 or hhl:Halha_0477 | -
D-Fructose 1-phosphate D-glyceraldehyde-3-phosphate-lyase | D-fructose-1-phosphate <-> D-Glyceraldehyde + Glycerone-phosphate | cytosol | 4.1.2.13 | ecan:CWI88_07650 or eau:DI57_16820 or eas:Entas_3602 or dov:DSCO28_33870 | -
L-Rhamnulose-1-phosphate lactaldehyde-lyase | L-Rhamnulose 1-phosphate <-> L-Lactaldehyde + Glycerone-phosphate | cytosol | 4.1.2.19 | ecly:LI62_24430 | -
ATP:D-glyceraldehyde 3-phosphotransferase | ATP + D-Glyceraldehyde <-> ADP + H+ + Glyceraldehyde3-phosphate | cytosol | 2.7.1.28 | ekb:BFV64_20990 | -
Fructose-1-Phosphate Kinase | ATP + D-fructose-1-phosphate <-> ADP + H+ + D-fructose-1,6-bisphosphate | cytosol | 2.7.1.56 | ecan:CWI88_07285 | -
Protein-N(pai)-phosphohistidine:sugar N(pai)-phosphotransferase | Sorbitol + Protein N-pros-phosphohistidine <-> D-mannitol-1-phosphate + Protein histidine | cytosol | 2.7.1.69 | esh:C1N69_17925 or enc:ECL_04040 or esh:C1N69_17935 | -
D-sorbitol-6-phosphate:NAD 2-oxidoreductase | NAD + D-mannitol-1-phosphate <-> NADH + H+ + D-fructose-6-phosphate | cytosol | 1.1.1.140 | eas:Entas_3415 | -
rxn02313 | L-Sorbose 1P + NADPH + H+ <-> NADP + D-mannitol-1-phosphate | cytosol | 1.1.1.- | ecli:ECNIH5_17840 | -
Mannose-1-Phosphate Guanylyltransferase | D-Mannose1-phosphate + GTP -> GDP-mannose + PPi | cytosol | 2.7.7.13 | eclo:ENC_41360 or enx:NI40_014615 or ful:C4N20_04100 | -
GDP-D-mannose 4,6-dehydratase | GDP-mannose -> GDP-4-dehydro-D-rhamnose + H2O | cytosol | 4.2.1.47 | hty:BN2458_PEG0800 or ecan:CWI88_07785 | -
GDP-L-fucose synthase | NADPH + H+ + GDP-4-dehydro-D-rhamnose <-> GDP-L-fucose + NADP | cytosol | 1.1.1.271 | ebg:FAI37_14470 | -
D-Glucitol:NAD+ 2-oxidoreductase | Sorbitol + NAD <-> NADH + H+ + D-Fructose | cytosol | 1.1.1.124, 1.1.1.138, 1.1.1.14 | lpil:LIP_2200 | -
D-Mannitol:NAD+ 2-oxidoreductase | NAD + D-Mannitol <-> NADH + H+ + D-Fructose | cytosol | 1.1.1.11, 1.1.1.124, 1.1.1.138 | ecly:LI62_16110 or psts:E05_23030 | -
beta-D-Fructan fructohydrolase | Levan + H2O <-> D-Fructose | cytosol | 3.2.1.80 | marf:CJ739_2575 | -
alpha-D-Glucose aldose-ketose-isomerase | ALPHA-D-GLUCOSE <-> D-Fructose | cytosol | 5.3.1.5 | echg:FY206_00930 | -
alpha-D-mannosyl-3-phosphoglycerate phosphohydrolase | 2-(alpha-D-Mannosyl)-3-phosphoglycerate + H2O -> alpha-Mannosylglycerate + Phosphate | cytosol | 3.1.3.70 | eec:EcWSU1_02895 | -
D-Allose-6-Phosphate Aldose-Ketose-Isomerase | D-Allose 6-phosphate <-> Allulose 6-phosphate | cytosol | 5.3.1.- | eec:EcWSU1_A071 or pcay:FRD00_24375 or sde:Sde_0612 or hor:Hore_17930 or dfg:B0537_15720 | -
L-Rhamnonate hydro-lyase | L-Rhamnonate -> 2-Dehydro-3-deoxy-L-rhamnonate + H2O | cytosol | 4.2.1.90 | tro:trd_1343 | -
L-Rhamnose ketol-isomerase | alpha-L-Rhamnose <-> L-Rhamnulose | cytosol | 5.3.1.14 | enx:NI40_021835 | -
ATP:L-rhamnulose 1-phosphotransferase | ATP + L-Rhamnulose <-> ADP + H+ + L-Rhamnulose 1-phosphate | cytosol | 2.7.1.5 | ebg:FAI37_07175 | -

Subsystem: Fructose and mannose metabolism